volatile esters biosynthesis (during fruit ripening)

Organism: Zea mays B97
Source: MaizeGDB_E2P2_B97 E2P2 pathway table (computationally predicted pathway/genome database)

Steps:
1. butan-1-ol + acetyl-CoA => butyl acetate + coenzyme A (EC 2.3.1.84; RXN-12362)
   enzyme: alcohol O-acetyltransferase, encoded by Zm00018ab027360, Zm00018ab073190, Zm00018ab172700, Zm00018ab283940, Zm00018ab394770, Zm00018ab423640, Zm00018ab423650, Zm00018ab451590
2. benzyl alcohol + benzoyl-CoA => benzyl benzoate + coenzyme A (EC 2.3.1.196; RXN-6724)
   enzyme: benzyl alcohol O-benzoyltransferase, encoded by Zm00018ab026890, Zm00018ab027350, Zm00018ab027440, Zm00018ab046760, Zm00018ab090880, Zm00018ab172710, Zm00018ab182490, Zm00018ab236620, Zm00018ab290590, Zm00018ab397410, Zm00018ab405120, Zm00018ab405130, Zm00018ab405140
3. benzoyl-CoA + butan-1-ol => butyl benzoate + coenzyme A (EC 2.3.1.84; RXN-18667)
   no enzyme is linked to this step in the database
4. propanoyl-CoA + butan-1-ol => butyl propanoate + coenzyme A (EC 2.3.1.84; RXN-18668)
   no enzyme is linked to this step in the database
5. acetyl-CoA + propan-1-ol => propyl acetate + coenzyme A (EC 2.3.1.84; RXN-18669)
   no enzyme is linked to this step in the database
6. propanoyl-CoA + ethanol => ethyl propanoate + coenzyme A (EC 2.3.1.84; RXN-18670)
   no enzyme is linked to this step in the database
7. benzoyl-CoA + propan-1-ol => propyl benzoate + coenzyme A (EC 2.3.1.84; RXN-18671)
   no enzyme is linked to this step in the database

Genes (21): Zm00018ab027360, Zm00018ab073190, Zm00018ab172700, Zm00018ab283940, Zm00018ab394770, Zm00018ab423640, Zm00018ab423650, Zm00018ab451590, Zm00018ab026890, Zm00018ab027350, Zm00018ab027440, Zm00018ab046760, Zm00018ab090880, Zm00018ab172710, Zm00018ab182490, Zm00018ab236620, Zm00018ab290590, Zm00018ab397410, Zm00018ab405120, Zm00018ab405130, Zm00018ab405140

Identifier: PWY-6801
Synonyms: ethylene-stimulated fruit ester biosynthesis
Pathway class: Metabolic Clusters; Phenylpropanoid Derivative Biosynthesis
Expected taxonomic range: Viridiplantae
Expected taxonomic range: Viridiplantae
References: PMID 21450321, 9177311, 20189207

Summary (from the reference record of this pathway):
The plant hormone ethylene plays an important role in the fruit ripening stages of climacteric fruits. It triggers the formation of complex sets of flavor and aroma volatiles at specific stages of fruit ripening [PMID 9177311]. In kiwi fruits, volatile esters are formed by the action of acyltransferases belonging to BAHD (benzyl alcohol-acetyl-, anthocyanin-O-hydroxy-cinnamoyl-, anthranilate-N-hydroxycinnamoyl/benzoyl-, deacetyl-vindoline) superfamily. The BAHD proteins use Coenzyme A (CoA)-thioesters as acyl donors, and one sub group of alcohol acyltransferases produce volatile esters that are associated with fruity aroma. The alcohol acylation of ripening specific acyltransferases was molecularly analyzed [PMID 21450321]. The fruit ester profiles of the kiwifruit cultivars reach peak levels at the soft end of their eating firmness stage [PMID 9177311]. Methylsulfanyl alkanoate and benzoate esters are part of the volatile profiles of kiwifruit [PMID 20189207]. ethanol is the major alcohol detected in kiwi cultivars and nearly 50% of volatile esters are ethyl esters. About this pathway The changes of volatile profiles in response to ethylene is well researched, and the above pathway documents the volatile ester formation during specific fruit ripening stages. The substrate preferences of the alcohol acyltransferase (AAT) was analyzed and found to be variable in the AAT transcripts of kiwifruit. AT16 possessed benzoyl-CoA:alcohol O-acyltransferase activity and AT9 has an acetyl-CoA:alcohol O-acyltransferase activity. Although ethanol is the main alcohol in ripe kiwifruit, AT16 and AT9 were more reactive with n-butanol as compared to ethanol [PMID 21450321].
